L-valine biosynthesis in Tepidimonas taiwanensis

Class: Amino-acid biosynthesis. Proteins placed by automatic annotation (unreviewed entries).

Sub-pathway: L-valine from pyruvate
Step 1 of 4: acetolactate synthase (EC 2.2.1.6). Genes: ilvH (Ttaiw_01319, A0A554X7T7), ilvI (Ttaiw_01320, A0A554X7U8)
  2 pyruvate + H(+) = (2S)-2-acetolactate + CO2 [RHEA:25249]
Step 2 of 4: ketol-acid reductoisomerase (NADP(+)) (EC 1.1.1.86); ketol-acid reductoisomerase [NAD(P)(+)] (EC 1.1.1.383). Genes: ilvC (Ttaiw_01318, A0A554X7U4)
  (2R)-2,3-dihydroxy-3-methylbutanoate + NADP(+) = (2S)-2-acetolactate + NADPH + H(+) [RHEA:22068]
  (2R,3R)-2,3-dihydroxy-3-methylpentanoate + NADP(+) = (S)-2-ethyl-2-hydroxy-3-oxobutanoate + NADPH + H(+) [RHEA:13493]
Step 3 of 4: dihydroxy-acid dehydratase (EC 4.2.1.9). Genes: ilvD (Ttaiw_01596, A0A554X5V9)
  (2R)-2,3-dihydroxy-3-methylbutanoate = 3-methyl-2-oxobutanoate + H2O [RHEA:24809]
  (2R,3R)-2,3-dihydroxy-3-methylpentanoate = (S)-3-methyl-2-oxopentanoate + H2O [RHEA:27694]
Step 4 of 4: branched-chain-amino-acid transaminase (EC 2.6.1.42). Genes: ilvE (Ttaiw_00615, A0A554XBY6)
  L-isoleucine + 2-oxoglutarate = (S)-3-methyl-2-oxopentanoate + L-glutamate [RHEA:24801]
  L-valine + 2-oxoglutarate = 3-methyl-2-oxobutanoate + L-glutamate [RHEA:24813]
  L-leucine + 2-oxoglutarate = 4-methyl-2-oxopentanoate + L-glutamate [RHEA:18321]
